Amino acid biosynthesis

Organism: Solanum tuberosum
Source: Plant Reactome R-STU-5655122; GO: amino acid biosynthetic process (GO:0008652)

Inferred computationally, by protein orthology, from the curated rice pathway; names of forms and residue numbers follow that pathway's proteins.

Parent pathway: Amino acid metabolism
Sub-pathways:
- Alanine biosynthesis III
- Beta-alanine biosynthesis I
- Beta-alanine biosynthesis II
- Beta-alanine biosynthesis III
- Beta-alanine betaine biosynthesis
- Arginine biosynthesis
- Arginine biosynthesis II (acetyl cycle)
- Arginine degradation
- Asparagine biosynthesis
- Aspartate biosynthesis I
- Canavanine biosynthesis
- Citrulline biosynthesis
- Cysteine biosynthesis I
- Glutamate biosynthesis I
- Glutamate biosynthesis V
- Glutamine biosynthesis I
- Glycine biosynthesis I
- Histidine biosynthesis I
- Homocysteine biosynthesis
- Homoserine biosynthesis
- Isoleucine biosynthesis from threonine
- Leucine biosynthesis
- Lysine biosynthesis I
- Lysine biosynthesis II
- Lysine biosynthesis VI
- Methionine biosynthesis II
- Ornithine biosynthesis
- Phenylalanine biosynthesis I
- Tryptophan biosynthesis
- Proline biosynthesis I
- Proline biosynthesis V (from arginine)
- Threonine biosynthesis from homoserine
- Valine biosynthesis
- Chorismate biosynthesis
- Glycine betaine biosynthesis III

Members (sub-pathways included) (156): BADH, BCAT1, LOC102578536, LOC102578565, LOC102578694, LOC102578868, LOC102578904, LOC102578941, LOC102579310, LOC102579351, LOC102579446, LOC102579596, LOC102580299, LOC102580346, LOC102580455, LOC102581392, LOC102581426, LOC102581480, LOC102581931, LOC102582116, LOC102582563, LOC102582679, LOC102583061, LOC102583281, LOC102583664, LOC102583988, LOC102584172, LOC102585169, LOC102585983, LOC102586102, LOC102586399, LOC102586509, LOC102586729, LOC102587991, LOC102588219, LOC102588440, LOC102588556, LOC102588644, LOC102588726, LOC102588810, LOC102588923, LOC102589172, LOC102589179, LOC102589347, LOC102589491, LOC102589564, LOC102589678, LOC102589786, LOC102589861, LOC102589944, LOC102590152, LOC102590258, LOC102590492, LOC102591304, LOC102591549, LOC102591826, LOC102592163, LOC102592258, LOC102592296, LOC102592476, LOC102592694, LOC102592957, LOC102593561, LOC102593772, LOC102594104, LOC102594419, LOC102594630, LOC102595103, LOC102595199, LOC102595383, LOC102595737, LOC102595769, LOC102595885, LOC102596014, LOC102596097, LOC102596102, LOC102596235, LOC102596301, LOC102596495, LOC102596625, LOC102596899, LOC102597076, LOC102597587, LOC102597847, LOC102597995, LOC102598178, LOC102598345, LOC102598406, LOC102598576, LOC102598775, LOC102599024, LOC102599157, LOC102599197, LOC102599569, LOC102600112, LOC102600503, LOC102600638, LOC102600915, LOC102601054, LOC102601259, LOC102601322, LOC102601609, LOC102601782, LOC102602115, LOC102602486, LOC102602494, LOC102602558, LOC102602969, LOC102603033, LOC102603227, LOC102603281, LOC102603398, LOC102603548, LOC102603629, LOC102604705, LOC102605189, LOC102605322, LOC102605445, LOC102605614, LOC102605742, LOC102605774, LOC102605877, LOC102606053, LOC102606211, LOC107061051, MS, PCS-1, PGSC0003DMG400000980, PGSC0003DMG400002037, PGSC0003DMG400005498, PGSC0003DMG400009777, PGSC0003DMG400017433, PGSC0003DMG400017434, PGSC0003DMG400017513, PGSC0003DMG400017604, PGSC0003DMG400018657, PGSC0003DMG400019991, PGSC0003DMG400021425, PGSC0003DMG400023171, PGSC0003DMG400023230, PGSC0003DMG400026819, PGSC0003DMG400027401, PGSC0003DMG400028592, PGSC0003DMG400029836, PGSC0003DMG400029872, PGSC0003DMG400030369, PGSC0003DMG400038451, PGSC0003DMG401001552, PGSC0003DMG401025903, PGSC0003DMG402001552, PGSC0003DMG402022901, SHKA, SHKB, TD, TS, gln